Amino sugar and nucleotide sugar metabolism - Sphingomonas sp. KC8
KEGG pathway spkc00520
Organism: Sphingomonas sp. KC8 (Prokaryotes > Bacteria > Alphaproteobacteria > Sphingomonas)
Projected from a reference pathway through KEGG orthologs, so not all of it need apply to this organism.
Class: Metabolism > Glycan biosynthesis and metabolism

## UDP-MurNAc biosynthesis, Fru-6P => UDP-MurNAc (module M00995, complete in this genome)
Step 1: D-Fructose 6-phosphate => D-Glucosamine 6-phosphate. L-Glutamine + D-Fructose 6-phosphate <=> L-Glutamate + D-Glucosamine 6-phosphate (R00768, EC 2.6.1.16). Catalysed by glutamine---fructose-6-phosphate transaminase (isomerizing): KC8_03110.
Step 2: D-Glucosamine 6-phosphate <=> alpha-D-Glucosamine 1-phosphate. alpha-D-Glucosamine 1-phosphate <=> D-Glucosamine 6-phosphate (R02060, EC 5.4.2.10). Catalysed by phosphoglucosamine mutase: KC8_17330.
Step 3: alpha-D-Glucosamine 1-phosphate => N-Acetyl-alpha-D-glucosamine 1-phosphate. Acetyl-CoA + alpha-D-Glucosamine 1-phosphate <=> CoA + N-Acetyl-alpha-D-glucosamine 1-phosphate (R05332, EC 2.3.1.157). Catalysed by bifunctional UDP-N-acetylglucosamine pyrophosphorylase / glucosamine-1-phosphate N-acetyltransferase: KC8_03115.
Step 4: N-Acetyl-alpha-D-glucosamine 1-phosphate => UDP-N-acetyl-alpha-D-glucosamine. UTP + N-Acetyl-alpha-D-glucosamine 1-phosphate <=> Diphosphate + UDP-N-acetyl-alpha-D-glucosamine (R00416, EC 2.7.7.23). Catalysed by bifunctional UDP-N-acetylglucosamine pyrophosphorylase / glucosamine-1-phosphate N-acetyltransferase: KC8_03115.
Step 5: UDP-N-acetyl-alpha-D-glucosamine => UDP-N-acetyl-3-(1-carboxyvinyl)-D-glucosamine. Phosphoenolpyruvate + UDP-N-acetyl-alpha-D-glucosamine <=> UDP-N-acetyl-3-(1-carboxyvinyl)-D-glucosamine + Orthophosphate (R00660, EC 2.5.1.7). Catalysed by UDP-N-acetylglucosamine 1-carboxyvinyltransferase: KC8_12185.
Step 6: UDP-N-acetyl-3-(1-carboxyvinyl)-D-glucosamine => UDP-N-acetylmuramate. UDP-N-acetylmuramate + NAD+ <=> UDP-N-acetyl-3-(1-carboxyvinyl)-D-glucosamine + NADH + H+ (R03191, EC 1.3.1.98). Catalysed by UDP-N-acetylmuramate dehydrogenase: KC8_09115. Alternatively: UDP-N-acetylmuramate + NADP+ <=> UDP-N-acetyl-3-(1-carboxyvinyl)-D-glucosamine + NADPH + H+ (R03192, EC 1.3.1.98). Catalysed by UDP-N-acetylmuramate dehydrogenase: KC8_09115.

## UDP-Glc biosynthesis, Glc => UDP-Glc (module M00549, complete in this genome)
Step 1: alpha-D-Glucose => alpha-D-Glucose 6-phosphate. ATP + alpha-D-Glucose <=> ADP + alpha-D-Glucose 6-phosphate (R01786, EC 2.7.1.2). Catalysed by glucokinase: KC8_14700.
Step 2: alpha-D-Glucose 6-phosphate <=> D-Glucose 1-phosphate. D-Glucose 1-phosphate <=> alpha-D-Glucose 6-phosphate (R00959, EC 5.4.2.2). Catalysed by phosphoglucomutase: KC8_01385.
Step 3: D-Glucose 1-phosphate <=> UDP-glucose. UTP + D-Glucose 1-phosphate <=> Diphosphate + UDP-glucose (R00289, EC 2.7.7.9). Catalysed by UTP--glucose-1-phosphate uridylyltransferase: KC8_13025.

## UDP-GlcA/GalA biosynthesis, UDP-Glc => UDP-GlcA => UDP-GalA (module M00999, complete in this genome)
Step 1: UDP-glucose => UDP-glucuronate. UDP-glucose + H2O + 2 NAD+ <=> UDP-glucuronate + 2 NADH + 2 H+ (R00286, EC 1.1.1.22). Catalysed by UDPglucose 6-dehydrogenase: KC8_12905.
Step 2: UDP-glucuronate <=> UDP-D-galacturonate (R01385, EC 5.1.3.6). Catalysed by UDP-glucuronate 4-epimerase: KC8_10995.

## UDP-MurNAc biosynthesis, anhMurNAc => UDP-MurNAc (module M00996, partly present)
Step 1: 1,6-Anhydro-N-acetyl-beta-muramate => N-Acetylmuramic acid 6-phosphate. ATP + 1,6-Anhydro-N-acetyl-beta-muramate + H2O <=> ADP + N-Acetylmuramic acid 6-phosphate (R12755, EC 2.7.1.170). Catalysed by anhydro-N-acetylmuramic acid kinase: KC8_18145.
Step 2: N-Acetylmuramic acid 6-phosphate => N-Acetylmuramate. Reaction R11785. No gene is listed for this step.
Step 3: N-Acetylmuramate => N-Acetylmuramic acid alpha-1-phosphate. N-Acetylmuramate + ATP <=> N-Acetylmuramic acid alpha-1-phosphate + ADP (R11024, EC 2.7.1.221). Catalysed by N-acetylmuramate 1-kinase: KC8_05455.
Step 4: N-Acetylmuramic acid alpha-1-phosphate => UDP-N-acetylmuramate. N-Acetylmuramic acid alpha-1-phosphate + UTP <=> UDP-N-acetylmuramate + Diphosphate (R11025, EC 2.7.7.99). Catalysed by N-acetyl-alpha-D-muramate 1-phosphate uridylyltransferase: KC8_05450.

## GDP-Man biosynthesis, Fru-6P => GDP-Man (module M01000, partly present)
Step 1: D-Fructose 6-phosphate <=> D-Mannose 6-phosphate. D-Mannose 6-phosphate <=> D-Fructose 6-phosphate (R00772, EC 5.3.1.8). Catalysed by mannose-6-phosphate isomerase: KC8_15000.
Step 2: D-Mannose 6-phosphate <=> D-Mannose 1-phosphate (R01818, EC 5.4.2.8). Catalysed by phosphomannomutase: KC8_14740.
Step 3: D-Mannose 1-phosphate <=> GDP-mannose. Reaction R00885. No gene is listed for this step.

## Further reactions
  UDP-glucose <=> UDP-alpha-D-galactose (R00291, EC 5.1.3.2). Catalysed by UDP-glucose 4-epimerase: KC8_08405, KC8_13980.
  UDP-N-acetyl-alpha-D-glucosamine <=> UDP-N-acetyl-D-mannosamine (R00420, EC 5.1.3.14). Catalysed by UDP-N-acetylglucosamine 2-epimerase (non-hydrolysing): KC8_05645.
  N-Acetyl-D-glucosamine => N-Acetyl-alpha-D-glucosamine 1-phosphate. N-Acetyl-D-glucosamine + ATP <=> N-Acetyl-alpha-D-glucosamine 1-phosphate + ADP (R08968, EC 2.7.1.162, 2.7.1.-). Catalysed by N-acetylmuramate 1-kinase: KC8_05455.
  Chitobiose => N-Acetyl-D-glucosamine. Chitobiose + H2O <=> 2 N-Acetyl-D-glucosamine (R00022, EC 3.2.1.52). Catalysed by beta-N-acetylhexosaminidase: KC8_09065.
  alpha-D-Glucose 6-phosphate <=> beta-D-Fructose 6-phosphate (R02740, EC 5.3.1.9). Catalysed by glucose-6-phosphate isomerase: KC8_02700.
  alpha-D-Glucose 6-phosphate <=> D-Fructose 6-phosphate (R13199, EC 5.3.1.9). Catalysed by glucose-6-phosphate isomerase: KC8_02700.
  D-Glucose 1-phosphate <=> CDP-glucose. CTP + D-Glucose 1-phosphate <=> Diphosphate + CDP-glucose (R00956, EC 2.7.7.33). Catalysed by glucose-1-phosphate cytidylyltransferase: KC8_08055.
  D-Glucose 1-phosphate => dTDP-glucose. dTTP + D-Glucose 1-phosphate <=> Diphosphate + dTDP-glucose (R02328, EC 2.7.7.24). Catalysed by glucose-1-phosphate thymidylyltransferase: KC8_08475, KC8_14020.
  D-Mannose => D-Mannose 6-phosphate. Protein N(pi)-phospho-L-histidine + D-Mannose <=> Protein histidine + D-Mannose 6-phosphate (R02630, EC 2.7.1.191). Catalysed by mannose PTS system EIIA component: KC8_04995.

## Modules complete in this genome
  UDP-Glc biosynthesis, Glc => UDP-Glc (M00549)
  UDP-GlcNAc biosynthesis, prokaryotes, Fru-6P => UDP-GlcNAc (M00909)
  UDP-MurNAc biosynthesis, Fru-6P => UDP-MurNAc (M00995)
  UDP-GlcA/GalA biosynthesis, UDP-Glc => UDP-GlcA => UDP-GalA (M00999)
